Sec pathway in Blastomonas RAC04

Genome GCF_001713435.1 (Alphaproteobacteria); 8 of 9 orthologous groups present.

- SecA, Preprotein translocase subunit SecA (COG0653): BSY18_RS06915 (WP_069050095.1, 907 aa)
- SecB, Preprotein translocase subunit SecB (COG1952): BSY18_RS11775 (WP_069050719.1, 168 aa)
- SecE, Preprotein translocase subunit SecE (COG0690): BSY18_RS15845 (WP_054135153.1, 68 aa)
- SecG, Protein translocase subunit SecG (COG1314): BSY18_RS03935 (WP_054133142.1, 155 aa)
- SecY, Preprotein translocase subunit SecY (COG0201): BSY18_RS10330 (WP_054134253.1, 455 aa)
- Srp, Signal recognition particle GTPase Srp/Ffh (COG0541): BSY18_RS02255 (WP_054134479.1, 499 aa)
- FtsY, Signal recognition particle GTPase FtsY (COG0552): BSY18_RS02235 (WP_069049512.1, 308 aa)
- YidC, Membrane protein insertase Oxa1/YidC/SpoIIIJ (COG0706): BSY18_RS14695 (WP_069051008.1, 603 aa)
Not found in this genome: Oxa1 (COG1422)
